Organism: Desulfacinum infernum DSM 9756. Proteins placed by automatic annotation (unreviewed entries).

Sub-pathway: L-histidine from 5-phospho-alpha-D-ribose 1-diphosphate
Step 1 of 9: ATP phosphoribosyltransferase (EC 2.4.2.17). Genes: hisG (SAMN02745206_00051, A0A1M4SBP0)
  1-(5-phospho-beta-D-ribosyl)-ATP + diphosphate = 5-phospho-alpha-D-ribose 1-diphosphate + ATP [RHEA:18473]
Step 3 of 9: phosphoribosyl-AMP cyclohydrolase (EC 3.5.4.19); phosphoribosyl-ATP diphosphatase (EC 3.6.1.31). Genes: hisI (SAMN02745206_00050, A0A1M4SBM9)
  1-(5-phospho-beta-D-ribosyl)-5'-AMP + H2O = 1-(5-phospho-beta-D-ribosyl)-5-[(5-phospho-beta-D-ribosylamino)methylideneamino]imidazole-4-carboxamide [RHEA:20049]
  1-(5-phospho-beta-D-ribosyl)-ATP + H2O = 1-(5-phospho-beta-D-ribosyl)-5'-AMP + diphosphate + H(+) [RHEA:22828]
Step 4 of 9: 1-(5-phosphoribosyl)-5-[(5-phosphoribosylamino)methylideneamino]imidazole-4-carboxamide isomerase (EC 5.3.1.16). Genes: hisA (SAMN02745206_01812, A0A1M5B0Z6)
  1-(5-phospho-beta-D-ribosyl)-5-[(5-phospho-beta-D-ribosylamino)methylideneamino]imidazole-4-carboxamide = 5-[(5-phospho-1-deoxy-D-ribulos-1-ylimino)methylamino]-1-(5-phospho-beta-D-ribosyl)imidazole-4-carboxamide [RHEA:15469]
Step 5 of 9: imidazole glycerol-phosphate synthase (EC 4.3.2.10); glutaminase (EC 3.5.1.2). Genes: hisH (SAMN02745206_01435, A0A1M4ZEL4)
  5-[(5-phospho-1-deoxy-D-ribulos-1-ylimino)methylamino]-1-(5-phospho-beta-D-ribosyl)imidazole-4-carboxamide + L-glutamine = D-erythro-1-(imidazol-4-yl)glycerol 3-phosphate + 5-amino-1-(5-phospho-beta-D-ribosyl)imidazole-4-carboxamide + L-glutamate + H(+) [RHEA:24793]
  L-glutamine + H2O = L-glutamate + NH4(+) [RHEA:15889]
Step 6 of 9: imidazoleglycerol-phosphate dehydratase (EC 4.2.1.19). Genes: hisB (SAMN02745206_02841, A0A1M5F9K6)
  D-erythro-1-(imidazol-4-yl)glycerol 3-phosphate = 3-(imidazol-4-yl)-2-oxopropyl phosphate + H2O [RHEA:11040]
Step 7 of 9: histidinol-phosphate transaminase (EC 2.6.1.9). Genes: hisC (SAMN02745206_00851, A0A1M4WEM8)
  L-histidinol phosphate + 2-oxoglutarate = 3-(imidazol-4-yl)-2-oxopropyl phosphate + L-glutamate [RHEA:23744]
Step 9 of 9: histidinol dehydrogenase (EC 1.1.1.23). Genes: hisD (SAMN02745206_00559, A0A1M4USW9)
  L-histidinol + 2 NAD(+) + H2O = L-histidine + 2 NADH + 3 H(+) [RHEA:20641]

Pathway: L-histidine biosynthesis (amino-acid biosynthesis) in Desulfacinum infernum DSM 9756.
